Nucleotides and nucleic acids in Phaeobacter gallaeciensis DSM 26640
Subsystem of EMBL GEMs Phaeobacter gallaeciensis DSM 26640, a genome-scale metabolic model of Phaeobacter gallaeciensis DSM 26640. It holds 7 reactions and 6 genes.
The model file names no subsystems; reactions are grouped by the subsystem or pathway that their identifiers have in BiGG, VMH, KEGG or MetaCyc, so a group may be only a fragment of its pathway.

- H2O + 3'-AMP -> Adenosine + Phosphate in the cytosol. 3  nucleotidase  3  AMP (EC 3.1.3.6), encoded by GAL_RS07450.
- H2O + 3'-UMP -> Phosphate + Uridine in the cytosol. 3  nucleotidase  3  UMP (EC 3.1.3.6), encoded by GAL_RS07450.
- H2O + 3'-cmp -> Cytidine + Phosphate in the cytosol. 3  nucleotidase  3  cMP (EC 3.1.3.6), encoded by GAL_RS07450.
- H2O + 3'-GMP -> Guanosine + Phosphate in the cytosol. 3  nucleotidase  guanosine 3  phosphate (EC 3.1.3.6), encoded by GAL_RS07450.
- ATP + N2-Formyl-N1-(5-phospho-D-ribosyl)glycinamide + L-Glutamine + H2O -> ADP + 2-(Formamido)-N1-(5-phospho-D-ribosyl)acetamidine + L-Glutamate + 2 H+ + Phosphate in the cytosol. Phosphoribosylformylglycinamidine synthase (EC 6.3.5.3), encoded by purL and purQ and purS.
- ATP + 2-(Formamido)-N1-(5-phospho-D-ribosyl)acetamidine -> ADP + 5-amino-1-(5-phospho-D-ribosyl)imidazole + H+ + Phosphate in the cytosol. Phosphoribosylaminoimidazole synthetase (EC 6.3.3.1), encoded by purM.
- 2 H2O + O2 + Urate -> Allantoin + CO2 + Hydrogen peroxide in the cytosol. Uricase (EC 1.7.3.3), encoded by uraH.

Genes: GAL_RS07450, purM, purL, purQ, purS, uraH